Organism: Acanthochromis polyacanthus. Proteins placed by automatic annotation (unreviewed entries).

Sub-pathway: S-adenosyl-L-methionine from L-methionine
Step 1 of 1: methionine adenosyltransferase (EC 2.5.1.6). Genes: ENSAPOG00000003559.1 (A0A3Q1EFQ0), ENSAPOG00000006244.1 (A0A3Q1EJE9), ENSAPOG00000019251.1 (A0A3Q1FE58), ENSAPOG00000022226.1 (A0A3Q1FLC8), ENSAPOG00000014187.1 (A0A3Q1FZ94)
  L-methionine + ATP + H2O = S-adenosyl-L-methionine + phosphate + diphosphate [RHEA:21080]

Not placed at a step:
Other members. Genes: ENSAPOG00000021677.1 (A0A3Q1GS21)

Pathway: S-adenosyl-L-methionine biosynthesis (amino-acid biosynthesis) in Acanthochromis polyacanthus.
